Organism: Brachypodium stacei
Source: PlantRegMap
Method: promoter motif matches that lie in conserved elements or pass the FunTFBS conservation filter

Targets with a functional binding site (FunTFBS) (32):
Brast10G184300, Brast09G052500, Brast09G050900, Brast09G002900, Brast07G117900, Brast01G076600, Brast02G262100, Brast08G088600, Brast06G080000, Brast02G226100, Brast09G035100, Brast01G354100, Brast03G174100, Brast09G002800, Brast08G160200, Brast07G241600, Brast06G085600, Brast08G227000, Brast09G067000, Brast05G042500, Brast09G112200, Brast06G051400, Brast01G008800, Brast04G317800, Brast08G207700,
Brast07G245600, Brast03G097600, Brast10G043700, Brast08G152300, Brast09G097800, Brast06G184500, Brast01G260200

Targets with a motif in a conserved element (81):
Brast02G048200, Brast03G275500, Brast04G241600, Brast05G118100, Brast07G168500, Brast01G268100, Brast05G167000, Brast01G210700, Brast01G298500, Brast09G261000, Brast06G244700, Brast02G292700, Brast10G052800, Brast02G200100, Brast06G028600, Brast04G118700, Brast03G061500, Brast02G082900, Brast06G167300, Brast05G218100, Brast01G027300, Brast04G119400, Brast05G179600, Brast01G069300, Brast01G171600,
Brast05G107400, Brast02G154100, Brast05G078300, Brast02G025000, Brast04G208600, Brast04G108700, Brast04G269600, Brast03G137800, Brast04G087300, Brast01G036200, Brast03G117500, Brast04G021600, Brast09G083100, Brast02G120400, Brast05G227900, Brast03G261400, Brast09G199900, Brast03G261600, Brast04G217000, Brast01G039700, Brast03G040800, Brast08G036500, Brast03G075000, Brast04G098600, Brast02G373300,
Brast03G040300, Brast10G075400, Brast02G285300, Brast01G057000, Brast08G080200, Brast06G108300, Brast10G175400, Brast05G201900, Brast04G234600, Brast01G344000, Brast04G050000, Brast04G314100, Brast01G342200, Brast01G401600, Brast08G116000, Brast04G087200, Brast02G260300, Brast09G181900, Brast08G241400, Brast05G104200, Brast02G080900, Brast03G149900, Brast02G158600, Brast05G177600, Brast09G198800,
Brast01G192600, Brast02G213300, Brast09G141500, Brast09G259300, Brast05G205700, Brast06G152200

Regulon: Brast05G175600 targets
